MapMan bin: RNA biosynthesis > RNA polymerase II-dependent transcription > transcription co-activation > MEDIATOR complex > tail module > component MED16
Species: Helianthus annuus
Database: MapMan bin assignment (PLAZA 5.0)
Identifier: 15.3.4.4.3.6
Parent bin: RNA biosynthesis > RNA polymerase II-dependent transcription > transcription co-activation > MEDIATOR complex > tail module

Genes assigned to this bin (2):
- HanXRQChr16g0511231
- HanXRQChr16g0518201
